Organism: Deinococcus reticulitermitis. Proteins placed by automatic annotation (unreviewed entries).

Sub-pathway: UDP-N-acetyl-alpha-D-glucosamine from N-acetyl-alpha-D-glucosamine 1-phosphate
Step 1 of 1: UDP-N-acetylglucosamine diphosphorylase (EC 2.7.7.23); glucosamine-1-phosphate N-acetyltransferase (EC 2.3.1.157). Genes: glmU (SAMN04488058_10579, A0A1H6XBD9)
  N-acetyl-alpha-D-glucosamine 1-phosphate + UTP + H(+) = UDP-N-acetyl-alpha-D-glucosamine + diphosphate [RHEA:13509]
  alpha-D-glucosamine 1-phosphate + acetyl-CoA = N-acetyl-alpha-D-glucosamine 1-phosphate + CoA + H(+) [RHEA:13725]

Pathway: UDP-N-acetyl-alpha-D-glucosamine biosynthesis (nucleotide-sugar biosynthesis) in Deinococcus reticulitermitis.
